Path2Models BMID000000141575: Glycosaminoglycan degradation
Organism: Drosophila mojavensis
13 reactions and 13 genes.
The model assigns no subsystems; reactions are grouped by the KEGG pathway of their KEGG reaction, so a group may be only a fragment of its pathway. Arrows are two-way because the pipeline did not curate directions.

1. L-iduronate-2-sulfate 2-sulfohydrolase (MNXR17583_i), EC 3.1.6.13
   H2O + MNXM9303 <=> sulfate + MNXM9320  (intracellular)
   Genes: Ids [Dmoj_GI12380]

2. MNXR60522_i, EC 3.2.1.76
   H2O + MNXM9320 <=> α-L-iduronate + MNXM7898  (intracellular)
   Genes: LOC6575846 [Dmoj_GI14757]

3. MNXR60521_i, EC 3.2.1.76
   H2O + MNXM9323 <=> α-L-iduronate + MNXM9281  (intracellular)
   Genes: LOC6575846 [Dmoj_GI14757]

4. MNXR17576_i, EC 3.10.1.1
   H2O + MNXM9281 <=> sulfate + MNXM9287  (intracellular)
   Genes: Sgsh [Dmoj_GI24623]

5. acetyl_CoA_heparan_alpha_D_glucosaminide_N_acetyltransferase (MNXR17577_i), EC 2.3.1.78
   CoA + MNXM9324 <=> acetyl-CoA(4-) + MNXM9287  (intracellular)
   Genes: Hgsnat [Dmoj_GI16326]

6. N-acetyl-D-glucosamine-6-sulfate 6-sulfohydrolase (MNXR17570_i), EC 3.1.6.14
   H2O + MNXM7904 <=> sulfate + MNXM9280  (intracellular)
   Genes: LOC6585855 [Dmoj_GI14019]

7. R07809_c (MNXR17571_i), EC 3.2.1.52
   H2O + MNXM9280 <=> N-acetyl-D-galactosamine + MNXM9325  (intracellular)
   Genes: Hexo2 [Dmoj_GI15081] or Hexo1 [Dmoj_GI16594] or LOC6578249 [Dmoj_GI19764]

8. R07810_c (MNXR17572_i), EC 3.2.1.52
   H2O + MNXM7904 <=> N-acetyl-D-galactosamine + MNXM9325  (intracellular)
   Genes: Hexo2 [Dmoj_GI15081] or Hexo1 [Dmoj_GI16594] or LOC6578249 [Dmoj_GI19764]

9. L-iduronate-2-sulfate 2-sulfohydrolase (MNXR17574_i), EC 3.1.6.13
   H2O + MNXM9267 <=> sulfate + MNXM9323  (intracellular)
   Genes: Ids [Dmoj_GI12380]

10. N-acetyl-D-glucosamine-6-sulfate 6-sulfohydrolase (MNXR17581_i), EC 3.1.6.14
   H2O + MNXM9322 <=> MNXM13374 + sulfate  (intracellular)
   Genes: LOC6585855 [Dmoj_GI14019]

11. R07807_c (MNXR36464_i), EC 3.2.1.23
   H2O + MNXM9338 <=> MNXM7904 + D-galactopyranose  (intracellular)
   Genes: LOC6576733 [Dmoj_GI11295] or LOC6572488 [Dmoj_GI23552]

12. R07816_c (MNXR17578_i), EC 3.2.1.50
   H2O + MNXM9324 <=> N-acetyl-D-glucosamine + MNXM9329  (intracellular)
   Genes: Naglu [Dmoj_GI17241]

13. MNXR17580_i, EC 3.2.1.31
   H2O + MNXM9339 <=> D-glucopyranuronate + MNXM9322  (intracellular)
   Genes: LOC6579861 [Dmoj_GI20626] or LOC6579862 [Dmoj_GI20627]

Genes: Sgsh, LOC6585855, Ids, LOC6575846, LOC6576733, LOC6572488, Hgsnat, Hexo2, Hexo1, LOC6578249, Naglu, LOC6579861, LOC6579862